Isopentenyl diphosphate biosynthesis via DXP pathway in Pseudoxanthobacter soli DSM 19599

Class: Isoprenoid biosynthesis. Proteins placed by automatic annotation (unreviewed entries).

Sub-pathway: isopentenyl diphosphate from 1-deoxy-D-xylulose 5-phosphate
Step 3 of 6: 4-(cytidine 5'-diphospho)-2-C-methyl-D-erythritol kinase (EC 2.7.1.148). Genes: ispE (SAMN02745172_00021, A0A1M7Z4R6)
  4-CDP-2-C-methyl-D-erythritol + ATP = 4-CDP-2-C-methyl-D-erythritol 2-phosphate + ADP + H(+) [RHEA:18437]
Step 4 of 6: 2-C-methyl-D-erythritol 2,4-cyclodiphosphate synthase (EC 4.6.1.12); 2-C-methyl-D-erythritol 4-phosphate cytidylyltransferase (EC 2.7.7.60). Genes: ispDF (SAMN02745172_02338, A0A1M7ZLI9)
  4-CDP-2-C-methyl-D-erythritol 2-phosphate = 2-C-methyl-D-erythritol 2,4-cyclic diphosphate + CMP [RHEA:23864]
  2-C-methyl-D-erythritol 4-phosphate + CTP + H(+) = 4-CDP-2-C-methyl-D-erythritol + diphosphate [RHEA:13429]
Step 5 of 6: (E)-4-hydroxy-3-methylbut-2-enyl-diphosphate synthase (flavodoxin) (EC 1.17.7.3). Genes: ispG (SAMN02745172_02050, A0A1M7ZK48)
  (2E)-4-hydroxy-3-methylbut-2-enyl diphosphate + oxidized [flavodoxin] + H2O + 2 H(+) = 2-C-methyl-D-erythritol 2,4-cyclic diphosphate + reduced [flavodoxin] [RHEA:43604]
Step 6 of 6: 4-hydroxy-3-methylbut-2-enyl diphosphate reductase (EC 1.17.7.4). Genes: ispH (SAMN02745172_00164, A0A1M7Z5E3)
  dimethylallyl diphosphate + 2 oxidized [2Fe-2S]-[ferredoxin] + H2O = (2E)-4-hydroxy-3-methylbut-2-enyl diphosphate + 2 reduced [2Fe-2S]-[ferredoxin] + 2 H(+) [RHEA:24825]
  isopentenyl diphosphate + 2 oxidized [2Fe-2S]-[ferredoxin] + H2O = (2E)-4-hydroxy-3-methylbut-2-enyl diphosphate + 2 reduced [2Fe-2S]-[ferredoxin] + 2 H(+) [RHEA:24488]
